Organism: Physcomitrium patens
Source: MapMan bin assignment (MapMan store resource 542)

Genes assigned to this bin (1):
- pp3c1_35350v3.1

MapMan bin: Protein biosynthesis > ribosome biogenesis > large ribosomal subunit (LSU) > LSU processome > pre-60S ribosomal subunit nuclear assembly > assembly factor (NLE)
Identifier: 17.1.2.2.1.12
Parent bin: Protein biosynthesis > ribosome biogenesis > large ribosomal subunit (LSU) > LSU processome > pre-60S ribosomal subunit nuclear assembly
